Acetyl-CoA biosynthesis in Alteromonas genovensis

Class: Metabolic intermediate biosynthesis. Proteins placed by automatic annotation (unreviewed entries).

Sub-pathway: acetyl-CoA from acetate
Step 1 of 2: acetate kinase (EC 2.7.2.1). Genes: ackA (GTQ48_05810, A0A6N9TK26)
  acetate + ATP = acetyl phosphate + ADP [RHEA:11352]
Step 2 of 2: phosphate acetyltransferase (EC 2.3.1.8). Genes: GTQ48_05805 (A0A6N9TCN7)
  acetyl-CoA + phosphate = acetyl phosphate + CoA [RHEA:19521]
